Organism: Fructilactobacillus sanfranciscensis TMW 1.1304. Proteins placed by automatic annotation (unreviewed entries).

Sub-pathway: (S)-tetrahydrodipicolinate from L-aspartate
Step 1 of 4: aspartate kinase (EC 2.7.2.4). Genes: yclM (LSA_00430, G2KTT9)
  L-aspartate + ATP = 4-phospho-L-aspartate + ADP [RHEA:23776]
Step 2 of 4: aspartate-semialdehyde dehydrogenase (EC 1.2.1.11). Genes: asd (LSA_00490, G2KTU5)
  L-aspartate 4-semialdehyde + phosphate + NADP(+) = 4-phospho-L-aspartate + NADPH + H(+) [RHEA:24284]
Step 3 of 4: 4-hydroxy-tetrahydrodipicolinate synthase (EC 4.3.3.7). Genes: dapA (LSA_00470, G2KTU3)
  L-aspartate 4-semialdehyde + pyruvate = (2S,4S)-4-hydroxy-2,3,4,5-tetrahydrodipicolinate + H2O + H(+) [RHEA:34171]
Step 4 of 4: 4-hydroxy-tetrahydrodipicolinate reductase (EC 1.17.1.8). Genes: dapB (LSA_00480, G2KTU4)
  (S)-2,3,4,5-tetrahydrodipicolinate + NAD(+) + H2O = (2S,4S)-4-hydroxy-2,3,4,5-tetrahydrodipicolinate + NADH + H(+) [RHEA:35323]
  (S)-2,3,4,5-tetrahydrodipicolinate + NADP(+) + H2O = (2S,4S)-4-hydroxy-2,3,4,5-tetrahydrodipicolinate + NADPH + H(+) [RHEA:35331]

Sub-pathway: LL-2,6-diaminopimelate from (S)-tetrahydrodipicolinate (acetylase route)
Step 1 of 3: tetrahydrodipicolinate N-acetyltransferase (EC 2.3.1.89). Genes: dapH (LSA_00450, G2KTU1)
  (S)-2,3,4,5-tetrahydrodipicolinate + acetyl-CoA + H2O = L-2-acetamido-6-oxoheptanedioate + CoA [RHEA:13085]
Step 3 of 3: N-acetyldiaminopimelate deacetylase (EC 3.5.1.47). Genes: dapL (LSA_00460, G2KTU2)
  N-acetyl-(2S,6S)-2,6-diaminopimelate + H2O = (2S,6S)-2,6-diaminopimelate + acetate [RHEA:20405]

Sub-pathway: LL-2,6-diaminopimelate from (S)-tetrahydrodipicolinate (succinylase route)
Step 3 of 3: succinyl-diaminopimelate desuccinylase (EC 3.5.1.18). Genes: LSA_08440 (G2KVK6)
  N-succinyl-(2S,6S)-2,6-diaminopimelate + H2O = (2S,6S)-2,6-diaminopimelate + succinate [RHEA:22608]

Sub-pathway: DL-2,6-diaminopimelate from LL-2,6-diaminopimelate
Step 1 of 1: diaminopimelate epimerase (EC 5.1.1.7). Genes: dapF (LSA_00420, G2KTT8)
  (2S,6S)-2,6-diaminopimelate = meso-2,6-diaminopimelate [RHEA:15393]

Sub-pathway: L-lysine from DL-2,6-diaminopimelate
Step 1 of 1: diaminopimelate decarboxylase (EC 4.1.1.20). Genes: lysA (LSA_00440, G2KTU0)
  meso-2,6-diaminopimelate + H(+) = L-lysine + CO2 [RHEA:15101]

Pathway: L-lysine biosynthesis via DAP pathway (amino-acid biosynthesis) in Fructilactobacillus sanfranciscensis TMW 1.1304.
